Organism: Chelonia mydas. Proteins placed by automatic annotation (unreviewed entries).

Member: ceramidase (EC 3.5.1.23). Genes: UY3_08792 (M7B7V6), UY3_08561 (M7B8I8), UY3_08793 (M7C0Z2)
  an N-acylsphing-4-enine + H2O = sphing-4-enine + a fatty acid [RHEA:20856]
  N-(9Z-octadecenoyl)-sphing-4-enine + H2O = sphing-4-enine + (9Z)-octadecenoate [RHEA:41299]
  an N-acylsphinganine + H2O = sphinganine + a fatty acid [RHEA:33551]
Member. Genes: UY3_14927 (M7AXZ8), UY3_11629 (M7BSU4)
  sphinganine + octadecanoyl-CoA = N-(octadecanoyl)-sphinganine + CoA + H(+) [RHEA:36547]
Member. Genes: UY3_12084 (M7AYY1)
  UDP-alpha-D-xylose + an N-acylsphing-4-enine = a beta-D-xylosyl-(1<->1')-N-acylsphing-4-enine + UDP + H(+) [RHEA:70243]
  N-(9Z-octadecenoyl)-sphing-4-enine + UDP-alpha-D-xylose = beta-D-xylosyl-(1<->1')-N-(9Z-octadecenoyl)-sphing-4-enine + UDP + H(+) [RHEA:70247]
Other members. Genes: UY3_10122 (M7BL00)

Pathway: sphingolipid metabolism (lipid metabolism) in Chelonia mydas.
